Organism: Thauera propionica. Proteins placed by automatic annotation (unreviewed entries).

Sub-pathway: L-ornithine and urea from L-arginine
Step 1 of 1: arginase (EC 3.5.3.1). Genes: CGK74_03105 (A0A235F1Q2)
  L-arginine + H2O = urea + L-ornithine [RHEA:20569]

Pathway: urea cycle (nitrogen metabolism) in Thauera propionica.
